A KEGG organism pathway
Organism: Paraburkholderia fungorum (Prokaryotes > Bacteria > Betaproteobacteria > Paraburkholderia)
The steps and any description are KEGG's general ones. This genome's genes are matched to them by orthology.

## Reaction sequence 1 (genes listed for only part of it)
Step 1: L-Leucine <=> 4-Methyl-2-oxopentanoate. L-Leucine + 2-Oxoglutarate <=> 4-Methyl-2-oxopentanoate + L-Glutamate (R01090, EC 2.6.1.42). Catalysed by branched-chain amino acid aminotransferase: ilvE (OI25_2138).
Step 2: 4-Methyl-2-oxopentanoate + Enzyme N6-(lipoyl)lysine => [Dihydrolipoyllysine-residue (2-methylpropanoyl)transferase] S-(3-methylbutanoyl)dihydrolipoyllysine. Reaction R07601 then R07602. No gene is listed for this step.
Step 3: [Dihydrolipoyllysine-residue (2-methylpropanoyl)transferase] S-(3-methylbutanoyl)dihydrolipoyllysine => 3-Methylbutanoyl-CoA + Enzyme N6-(dihydrolipoyl)lysine. Reaction R04097. No gene is listed for this step.
Step 4: Enzyme N6-(dihydrolipoyl)lysine => Enzyme N6-(lipoyl)lysine. Enzyme N6-(dihydrolipoyl)lysine + NAD+ <=> Enzyme N6-(lipoyl)lysine + NADH + H+ (R07618, EC 1.8.1.4). Catalysed by dihydrolipoyl dehydrogenase: lpdA (OI25_2839), lpdA (OI25_6).
Step 5: From the product of step 3: 3-Methylbutanoyl-CoA => 3-Methylcrotonyl-CoA. 3-Methylbutanoyl-CoA + FAD <=> 3-Methylcrotonyl-CoA + FADH2 (R04095, EC 1.3.8.4, 1.3.8.7). Catalysed by acyl-CoA dehydrogenase: OI25_3218, OI25_3813, OI25_3853, OI25_3893, OI25_3906, OI25_4047, OI25_409, OI25_4258, OI25_7325, OI25_7335, OI25_7420; isovaleryl-CoA dehydrogenase: OI25_6751.
Step 6: 3-Methylcrotonyl-CoA => 3-Methylglutaconyl-CoA. ATP + 3-Methylcrotonyl-CoA + HCO3- <=> ADP + Orthophosphate + 3-Methylglutaconyl-CoA (R04138, EC 6.4.1.4). Catalysed by 3-methylcrotonyl-CoA carboxylase alpha subunit: OI25_6754; 3-methylcrotonyl-CoA carboxylase beta subunit: OI25_6752.
Step 7: 3-Methylglutaconyl-CoA <=> (S)-3-Hydroxy-3-methylglutaryl-CoA. (S)-3-Hydroxy-3-methylglutaryl-CoA <=> 3-Methylglutaconyl-CoA + H2O (R02085, EC 4.2.1.18). Catalysed by methylglutaconyl-CoA hydratase: OI25_6753.
Step 8: (S)-3-Hydroxy-3-methylglutaryl-CoA => Acetoacetate. (S)-3-Hydroxy-3-methylglutaryl-CoA <=> Acetyl-CoA + Acetoacetate (R01360, EC 4.1.3.4). Catalysed by hydroxymethylglutaryl-CoA lyase: OI25_1250, OI25_6272, OI25_894.

## Further reactions
* (R)-Methylmalonyl-CoA <=> Succinyl-CoA (R00833, EC 5.4.99.2). Catalysed by methylmalonyl-CoA mutase: OI25_4927.
* (S)-2-Methylbutanoyl-CoA => 2-Methylbut-2-enoyl-CoA. (S)-2-Methylbutanoyl-CoA + Acceptor <=> 2-Methylbut-2-enoyl-CoA + Reduced acceptor (R03172, EC 1.3.8.1, 1.3.8.7). Catalysed by butyryl-CoA dehydrogenase: OI25_1240; acyl-CoA dehydrogenase: OI25_3218, OI25_3813, OI25_3853, OI25_3893, OI25_3906, OI25_4047, OI25_409, OI25_4258, OI25_7325, OI25_7335, OI25_7420.
* 2-Methylbut-2-enoyl-CoA => (2S,3S)-3-Hydroxy-2-methylbutanoyl-CoA. (2S,3S)-3-Hydroxy-2-methylbutanoyl-CoA <=> 2-Methylbut-2-enoyl-CoA + H2O (R04204, EC 4.2.1.17). Catalysed by enoyl-CoA hydratase: OI25_1926.
* 2-Methylacetoacetyl-CoA => Propanoyl-CoA + Acetyl-CoA. Propanoyl-CoA + Acetyl-CoA <=> CoA + 2-Methylacetoacetyl-CoA (R00927, EC 2.3.1.16). Catalysed by acetyl-CoA acyltransferase: OI25_1048, OI25_3526, OI25_3868, OI25_4595, OI25_4601.
* Acetyl-CoA <=> Acetoacetyl-CoA. 2 Acetyl-CoA <=> CoA + Acetoacetyl-CoA (R00238, EC 2.3.1.16, 2.3.1.9). Catalysed by acetyl-CoA C-acetyltransferase: OI25_3526, OI25_4595, OI25_4601, OI25_1238, OI25_3392, OI25_3421, OI25_3956, OI25_5588, OI25_6406, OI25_7318, OI25_7413; acetyl-CoA acyltransferase: OI25_1048, OI25_3526, OI25_3868, OI25_4595, OI25_4601.
* 2-Methylpropanoyl-CoA => 2-Methylprop-2-enoyl-CoA. 2-Methylpropanoyl-CoA + Acceptor <=> 2-Methylprop-2-enoyl-CoA + Reduced acceptor (R02661, EC 1.3.8.1, 1.3.8.7). Catalysed by butyryl-CoA dehydrogenase: OI25_1240; acyl-CoA dehydrogenase: OI25_3218, OI25_3813, OI25_3853, OI25_3893, OI25_3906, OI25_4047, OI25_409, OI25_4258, OI25_7325, OI25_7335, OI25_7420.
* 2-Methylprop-2-enoyl-CoA => (S)-3-Hydroxyisobutyryl-CoA. 2-Methylprop-2-enoyl-CoA + H2O <=> (S)-3-Hydroxyisobutyryl-CoA (R04224, EC 4.2.1.17). Catalysed by enoyl-CoA hydratase: OI25_1926.
* (S)-3-Hydroxyisobutyrate <=> (S)-Methylmalonate semialdehyde. (S)-3-Hydroxyisobutyrate + NAD+ <=> (S)-Methylmalonate semialdehyde + NADH + H+ (R05066, EC 1.1.1.31). Catalysed by 3-hydroxyisobutyrate dehydrogenase: OI25_4728, mmsB (OI25_6884).
* (S)-Methylmalonate semialdehyde => Methylmalonate. (S)-Methylmalonate semialdehyde + NAD+ + H2O <=> Methylmalonate + NADH + H+ (R03869, EC 1.2.1.3). Catalysed by aldehyde dehydrogenase (NAD+): OI25_126, OI25_215, OI25_4473, OI25_4566, OI25_4758, OI25_5053, OI25_657, OI25_7349.
* 3-Methylcrotonyl-CoA <=> 3-Hydroxyisovaleryl-CoA. 3-Hydroxyisovaleryl-CoA <=> 3-Methylcrotonyl-CoA + H2O (R04137, EC 4.2.1.17). Catalysed by enoyl-CoA hydratase: OI25_1926.
* Acetoacetate <=> Acetoacetyl-CoA. Succinyl-CoA + Acetoacetate <=> Succinate + Acetoacetyl-CoA (R00410, EC 2.8.3.5). Catalysed by 3-oxoacid CoA-transferase subunit A: OI25_2651; 3-oxoacid CoA-transferase subunit B: OI25_2652.
* L-Valine <=> 3-Methyl-2-oxobutanoic acid. L-Valine + 2-Oxoglutarate <=> 3-Methyl-2-oxobutanoic acid + L-Glutamate (R01214, EC 2.6.1.42). Catalysed by branched-chain amino acid aminotransferase: ilvE.
* 2-Methyl-3-oxopropanoate => Propanoyl-CoA. 2-Methyl-3-oxopropanoate + CoA + NAD+ <=> Propanoyl-CoA + CO2 + NADH + H+ (R00922, EC 1.2.1.27). Catalysed by malonate-semialdehyde dehydrogenase (acetylating) / methylmalonate-semialdehyde dehydrogenase: mmsA (OI25_1524), mmsA (OI25_4403), mmsA (OI25_6883).
* L-Isoleucine <=> (S)-3-Methyl-2-oxopentanoic acid. L-Isoleucine + 2-Oxoglutarate <=> (S)-3-Methyl-2-oxopentanoic acid + L-Glutamate (R02199, EC 2.6.1.42). Catalysed by branched-chain amino acid aminotransferase: ilvE.
* L-3-Aminoisobutanoate <=> (S)-Methylmalonate semialdehyde. L-Alanine + (S)-Methylmalonate semialdehyde <=> Pyruvate + L-3-Aminoisobutanoate (R04187, EC 2.6.1.18). Catalysed by beta-alanine--pyruvate transaminase: OI25_6355.

This pathway is Valine, leucine and isoleucine degradation - Paraburkholderia fungorum.
KEGG pathway bfn00280
Class: Metabolism > Amino acid metabolism
